Organism: Beta vulgaris subsp. vulgaris
Source: MapMan bin assignment (MapMan store resource 534)

Acids (31):
bv_014940_jffc, bv9_214920_cyaf, bv6_131770_ahiq, bv3_062510_jyce, bv7_159090_uzne, bv5_106060_emgz, bv9_218940_qjyx, bv8_182800_kyga, bv8_188810_szic, bv6_128260_ijwy, bv7_177140_sczh, bv2_024520_zgac, bv8_192960_cqko, bv2_032520_ayid, bv2_039000_cnce, bv8_188060_syot, bv4_083590_hcun, bv1_006010_wkoi, bv4_074870_ckpz, bv3_056930_sjcg, bv1_020030_wjsi, bv3_069380_ixyk, bv2_025540_otig, bv9_210940_fiqc, bv6_131740_cpod,
bv6_131780_uxzh, bv1_023250_tmsm, bv7_157020_gyyw, bv9_210920_jfqt, bv7_164640_weio, bv5_099200_zpij

Histidine (11):
bv1_000940_rdqx, bv1_001220_nywa, bv1_010010_zqap, bv1_012490_rxmf, bv4_097150_xtnp, bv5_114450_fjqu, bv6_143630_eesw, bv6_148100_kmws, bv8_187490_pawm, bv9_205950_eijr, bv9_217040_nmtf

MapMan bin: Amino acid metabolism > glutamate group amino acid biosynthesis
Identifier: 4.1
Parent bin: Amino acid metabolism
Child terms with annotated genes: Amino acid metabolism > glutamate group amino acid biosynthesis > glutamate-derived amino acids (31); Amino acid metabolism > glutamate group amino acid biosynthesis > histidine (11)
